L-threonine biosynthesis in Vagococcus fluvialis

Class: Amino-acid biosynthesis. Proteins placed by automatic annotation (unreviewed entries).

Sub-pathway: L-threonine from L-aspartate
Step 1 of 5: aspartate kinase (EC 2.7.2.4). Genes: CBF32_06765 (A0A369AWD1)
  L-aspartate + ATP = 4-phospho-L-aspartate + ADP [RHEA:23776]
Step 2 of 5: aspartate-semialdehyde dehydrogenase (EC 1.2.1.11). Genes: asd (CBF32_08660, A0A369AXJ3)
  L-aspartate 4-semialdehyde + phosphate + NADP(+) = 4-phospho-L-aspartate + NADPH + H(+) [RHEA:24284]
Step 3 of 5: homoserine dehydrogenase (EC 1.1.1.3). Genes: CBF32_08480 (A0A369AV40)
  L-homoserine + NADP(+) = L-aspartate 4-semialdehyde + NADPH + H(+) [RHEA:15761]
Step 4 of 5: homoserine kinase (EC 2.7.1.39). Genes: thrB (CBF32_08475, A0A369AUL1)
  L-homoserine + ATP = O-phospho-L-homoserine + ADP + H(+) [RHEA:13985]
